Organism: Oryza glaberrima. PlantSEED functional roles with their genes and reactions; genes were assigned by protein similarity to curated Arabidopsis enzymes.

Fatty acid omega-hydroxylase (EC 1.14.13.-)
  genes: LOC127786080 (ORGLA01G0317200), LOC127761128 (ORGLA02G0233400), LOC127769434 (ORGLA04G0185700), LOC127775220 (ORGLA05G0158900)
  NADPH + O2 + H+ + cis-9,10-Epoxystearic acid => H2O + NADP + 9,10-Epoxy-18-hydroxystearate
  NADPH + O2 + H+ + 9,10-Dihydroxystearic acid => H2O + NADP + 9,10,18-Trihydroxystearate
  NADPH + O2 + H+ + Palmitate => H2O + NADP + 16-Hydroxypalmitate
  2 NADPH + O2 + Oleate => H2O + 2 NADP + 18-Hydroxyoleate
Glycerol-3-phosphate 2-O-acyltransferase (EC 2.3.1.198)
  genes: LOC127777226 (ORGLA01G0315000), LOC127763275 (ORGLA02G0009700), LOC127774453 (ORGLA05G0160700), LOC127773007 (ORGLA05G0165400)
  Glycerol-3-phosphate + ACYL-COA <=> CoA + 2-Acyl-sn-glycerol-3-phosphates
Long-chain fatty acid omega-hydroxylase of sporopollenin biosynthesis (EC 1.14.13.-)
  genes: LOC127766029 (ORGLA03G0049000)
  2 NADPH + O2 + Fatty-Acids <=> H2O + 2 NADP + OMEGA-HYDROXY-FATTY-ACID
Long-chain fatty acid omega-alcohol dehydrogenase (EC 1.1.1.-)
  genes: LOC127782766 (ORGLA08G0121900), LOC127783632 (ORGLA09G0054800)
  NADP + 18-Hydroxyoleate <=> NADPH + H+ + 18-Oxooleate
  NADP + 16-Hydroxypalmitate <=> NADPH + H+ + 16-Oxo-palmitate

PlantSEED subsystem: Cutin biosynthesis.
Class: Lipids
MetaCyc pathways covered: cutin biosynthesis